Aminoacyl-tRNA biosynthesis - Alloalcanivorax venustensis
KEGG pathway avj00970
Organism: Alloalcanivorax venustensis (Prokaryotes > Bacteria > other Gammaproteobacteria > Alloalcanivorax)
Derived from the reference map by orthology, which does not show that the pathway is active here.
Only part of this genome's gene assignments is listed here.
Class: Genetic Information Processing > Translation

Reactions:
* L-Tyrosine => L-Tyrosyl-tRNA(Tyr). ATP + L-Tyrosine + tRNA(Tyr) <=> AMP + Diphosphate + L-Tyrosyl-tRNA(Tyr) (R02918, EC 6.1.1.1). Catalysed by tyrosyl-tRNA synthetase: tyrS (ACMG4O_00030).
* L-Asparaginyl-tRNA(Asn) => L-Aspartyl-tRNA(Asn). L-Asparaginyl-tRNA(Asn) + L-Glutamate + Orthophosphate + ADP <=> L-Aspartyl-tRNA(Asn) + L-Glutamine + ATP + H2O (R04212, EC 6.3.5.6). Catalysed by aspartyl-tRNA(Asn)/glutamyl-tRNA(Gln) amidotransferase subunit B: gatB (ACMG4O_15055).
* Glutaminyl-tRNA => L-Glutamyl-tRNA(Gln). Glutaminyl-tRNA + L-Glutamate + Orthophosphate + ADP <=> L-Glutamyl-tRNA(Gln) + L-Glutamine + ATP + H2O (R03905, EC 6.3.5.7). Catalysed by aspartyl-tRNA(Asn)/glutamyl-tRNA(Gln) amidotransferase subunit B: gatB.
* Glycine => Glycyl-tRNA(Gly). ATP + Glycine + tRNA(Gly) <=> AMP + Diphosphate + Glycyl-tRNA(Gly) (R03654, EC 6.1.1.14). Catalysed by glycyl-tRNA synthetase alpha chain: glyQ (ACMG4O_03060).
* L-Lysine => L-Lysyl-tRNA. ATP + L-Lysine + tRNA(Lys) <=> AMP + Diphosphate + L-Lysyl-tRNA (R03658, EC 6.1.1.6). Catalysed by lysyl-tRNA synthetase, class II: lysS (ACMG4O_07965).
* L-Serine => L-Seryl-tRNA(Ser). ATP + L-Serine + tRNA(Ser) <=> AMP + Diphosphate + L-Seryl-tRNA(Ser) (R03662, EC 6.1.1.11). Catalysed by seryl-tRNA synthetase: serS (ACMG4O_11480).
* L-Glutamate => L-Glutamyl-tRNA(Glu). tRNA(Glu) + L-Glutamate + ATP <=> L-Glutamyl-tRNA(Glu) + Diphosphate + AMP (R05578, EC 6.1.1.17). Catalysed by glutamyl-tRNA synthetase: gltX (ACMG4O_10185).
* L-Serine => L-Seryl-tRNA(Sec). ATP + L-Serine + tRNA(Sec) <=> AMP + Diphosphate + L-Seryl-tRNA(Sec) (R08218, EC 6.1.1.11). Catalysed by seryl-tRNA synthetase: serS.
